Wybutosine-tRNA(Phe) biosynthesis in Motacilla alba

Class: tRNA modification. Proteins placed by automatic annotation (unreviewed entries).

Member: tRNA 4-demethylwyosine synthase (AdoMet-dependent) (EC 4.1.3.44). Genes: Tyw1 (MOTALB_R13812, A0A7K5CDV2)
  N(1)-methylguanosine(37) in tRNA(Phe) + pyruvate + S-adenosyl-L-methionine = 4-demethylwyosine(37) in tRNA(Phe) + 5'-deoxyadenosine + L-methionine + CO2 + H2O [RHEA:36347]
Member: tRNA(Phe) 7-[(3-amino-3-carboxypropyl)-4-demethylwyosine(37)-N(4)]-methyltransferase (EC 2.1.1.282). Genes: Tyw3 (MOTALB_R02394, A0A7K5CGY0)
  4-demethyl-7-[(3S)-3-amino-3-carboxypropyl]wyosine(37) in tRNA(Phe) + S-adenosyl-L-methionine = 7-[(3S)-3-amino-3-carboxypropyl]wyosine(37) in tRNA(Phe) + S-adenosyl-L-homocysteine + H(+) [RHEA:36635]
Member: tRNA(Phe) [7-(3-amino-3-carboxypropyl)wyosine(37)-O]-methyltransferase (EC 2.1.1.290); tRNA(Phe) {7-[3-amino-3-(methoxycarbonyl)propyl]wyosine(37)-N}-methoxycarbonyltransferase (EC 2.3.1.231). Genes: Lcmt2 (MOTALB_R02812, A0A7K5BPA6)
  7-[(3S)-3-amino-3-carboxypropyl]wyosine(37) in tRNA(Phe) + S-adenosyl-L-methionine = 7-[(3S)-(3-amino-3-methoxycarbonyl)propyl]wyosine(37) in tRNA(Phe) + S-adenosyl-L-homocysteine [RHEA:36903]
  7-[(3S)-(3-amino-3-methoxycarbonyl)propyl]wyosine(37) in tRNA(Phe) + S-adenosyl-L-methionine + CO2 = wybutosine(37) in tRNA(Phe) + S-adenosyl-L-homocysteine + 2 H(+) [RHEA:37119]
